UDP-alpha-D-glucuronate biosynthesis in Brachyspira pilosicoli 95/1000

Class: Nucleotide-sugar biosynthesis. Proteins placed by automatic annotation (unreviewed entries).

Sub-pathway: UDP-alpha-D-glucuronate from UDP-alpha-D-glucose
Step 1 of 1: UDP-glucose 6-dehydrogenase (EC 1.1.1.22). Genes: ugd (BP951000_0339, D8IB21)
  UDP-alpha-D-glucose + 2 NAD(+) + H2O = UDP-alpha-D-glucuronate + 2 NADH + 3 H(+) [RHEA:23596]
